L-phenylalanine biosynthesis in Acetivibrio clariflavus DSM 19732

Class: Amino-acid biosynthesis. Proteins placed by automatic annotation (unreviewed entries).

Sub-pathway: phenylpyruvate from prephenate
Step 1 of 1: prephenate dehydratase (EC 4.2.1.51). Genes: pheA (Clocl_0120, G8M065)
  prephenate + H(+) = 3-phenylpyruvate + CO2 + H2O [RHEA:21648]
